# Cell cycle organisation > mitosis and meiosis > meiotic recombination > meiotic crossover > class I interference-sensitive crossover pathway > transverse filament protein of synaptonemal complex (ZYP1/ZIP1)

Organism: Musa acuminata
Source: MapMan bin assignment (PLAZA 5.0)

Genes assigned to this bin (1):
- Ma09_g14240

Identifier: 13.3.5.5.1.3
Parent bin: Cell cycle organisation > mitosis and meiosis > meiotic recombination > meiotic crossover > class I interference-sensitive crossover pathway
